# Biosynthesis of various plant secondary metabolites - Porphyrobacter sp. LM 6
KEGG pathway porl00999
Organism: Porphyrobacter sp. LM 6 (Prokaryotes > Bacteria > Alphaproteobacteria > Porphyrobacter)
Genes are placed on KEGG's reference pathway by orthology. The organism may not use every step.
Class: Metabolism > Biosynthesis of other secondary metabolites

Reactions:
- L-Methionine => S-Adenosyl-L-methionine. Orthophosphate + Diphosphate + S-Adenosyl-L-methionine <=> ATP + L-Methionine + H2O (R00177, EC 2.5.1.6). Catalysed by S-adenosylmethionine synthetase: BG023_111082, BG023_11134.
- cis-beta-D-Glucosyl-2-hydroxycinnamate => cis-2-Hydroxycinnamate. cis-beta-D-Glucosyl-2-hydroxycinnamate + H2O <=> cis-2-Hydroxycinnamate + D-Glucose (R04998, EC 3.2.1.21). Catalysed by beta-glucosidase: BG023_112345.
- 3-Dehydroshikimate => 3,5-Dehydroshikimate. 3-Dehydroshikimate + NADP+ <=> 3,5-Dehydroshikimate + NADPH + H+ (R12885, EC 1.1.1.25). Catalysed by shikimate dehydrogenase: BG023_11425.

Compounds on the reference map, across all species:
S-Adenosyl-L-methionine; Acetyl-CoA; Oxaloacetate; L-Aspartate; L-Methionine; Phosphoenolpyruvate; L-Tryptophan; L-Phenylalanine; L-Tyrosine; Malonyl-CoA; Anthranilate; Agmatine; p-Coumaroyl-CoA; Chorismate; Prephenate; Caffeoyl-CoA; Geranylgeranyl diphosphate; Feruloyl-CoA; trans-Cinnamate; trans,trans-Farnesyl diphosphate; Indole; Shikimate; Coniferyl alcohol; Squalene; Bergaptol; Xanthotoxol; (S)-2,3-Epoxysqualene; 1-O-Galloyl-beta-D-glucose; 3-(2-Hydroxyphenyl)propanoate; Gallate; Scopolin; Bergapten; Scopoletin; trans-2-Hydroxycinnamate; Xanthotoxin; Isopimpinellin; Dihydrocoumarin; 3-Dehydroshikimate; 5-Hydroxyxanthotoxin; Indoleglycerol phosphate; p-Coumaroylagmatine; Pentagalloylglucose; DIMBOA-glucoside; trans-beta-D-Glucosyl-2-hydroxycinnamate; Nicotianamine; (+)-Pinoresinol; cis-2-Hydroxycinnamate; cis-beta-D-Glucosyl-2-hydroxycinnamate; Coumarin; Zeaxanthin; Dronabinol; Cannabidiol; Gramine; Hordatine A; Hordatine B; Crocetin; Crocin; beta-Amyrin; Echinocystic acid; Ginsenoside Rg1; Quillaic acid; Angelicin; Esculetin; Fraxetin; Marmesin; Psoralen; Scoparone; Umbelliferone; Deoxypodophyllotoxin; Dihydroanhydropodorhizol; Lariciresinol; Matairesinol; Cannabidiolic acid; Podophyllotoxin; 3-Hydroxyindolin-2-one; Indolin-2-one; 2'-Deoxymugineic acid; 3''-Deamino-3''-oxonicotianamine; Mugineic acid; 3-Epihydroxymugineic acid; 3-Epihydroxy-2'-deoxymugineic acid; HBOA; DIBOA; DIBOA-glucoside; Picrocrocin; Safranal; Oleanolic acid; trans-Crocetin (beta-D-glucosyl) (beta-D-gentibiosyl) ester; TRIBOA-glucoside; Isoscopoletin; Osthenol; Demethylsuberosin; Secoisolariciresinol; Feruloylagmatine; (+)-Columbianetin; Crocetin dialdehyde; (3S)-3-Hydroxycyclocitral; Dammarenediol-II; beta-D-Glucosyl crocetin; Bis(beta-D-glucosyl) crocetin; beta-D-Gentiobiosyl crocetin; Cannabigerolate; 3,5,7-Trioxododecanoyl-CoA; 2,4-Dihydroxy-6-pentylbenzoate; (-)-Lariciresinol; (-)-Pinoresinol; (+)-Secoisolariciresinol; Ginsenoside Rb1; Protopanaxadiol; Protopanaxatriol; Ginsenoside Rd; Ginsenoside Rg3; Ginsenoside F2; Ginsenoside F1; beta-Citraurin; Bursehernin; (-)-5'-Demethylyatein; Pluviatolide; 6-Hydroxyferuloyl-CoA; 3-(Aminomethyl)indole; (1H-Indol-3-yl)-N-methylmethanamine; Delta9-Tetrahydrocannabinolate; Sideretin; 2,4-Dihydroxycinnamoyl-CoA; Ginsenoside C-K; (20S)-Ginsenoside Rh2; Ginsenoside Rh1; Bergamottin; Epoxybergamottin; 6',7'-Dihydroxybergamottin; 3,5-Dehydroshikimate; 5,8-Dihydroxypsoralen; 8-Hydroxybergapten; 6,7,8-Trihydroxycoumarin; Quillaic acid 3-O-beta-D-glucuronide; Quillaic acid 3-O-beta-D-galactosyl-1,2-beta-D-glucuronide; Quillaic acid 3-O-beta-D-xylosyl-1,3-(beta-D-galactosyl-1,2)-beta-D-glucuronide; Quillaic acid 3-O-alpha-L-rhamnosyl-1,3-(beta-D-galactosyl-1,2)-beta-D-glucuronide; Quillaic acid 3-O-beta-D-xylosyl-1,3-(beta-D-galactosyl-1,2)-beta-D-glucuronide-28-O-beta-D-fucoside; Quillaic acid 3-O-alpha-L-rhamnosyl-1,3-(beta-D-galactosyl-1,2)-beta-D-glucuronide-28-O-beta-D-fucoside; Quillaic acid 3-O-beta-D-xylosyl-1,3-(beta-D-galactosyl-1,2)-beta-D-glucuronide-28-O-alpha-L-rhamnosyl-1,2-beta-D-fucoside; Quillaic acid 3-O-alpha-L-rhamnosyl-1,3-(beta-D-galactosyl-1,2)-beta-D-glucuronide-28-O-alpha-L-rhamnosyl-1,2-beta-D-fucoside; Quillaic acid 3-O-beta-D-xylosyl-1,3-(beta-D-galactosyl-1,2)-beta-D-glucuronide-28-O-beta-D-xylosyl-1,4-alpha-L-rhamnosyl-1,2-beta-D-fucoside; Quillaic acid 3-O-alpha-L-rhamnosyl-1,3-(beta-D-galactosyl-1,2)-beta-D-glucuronide-28-O-beta-D-xylosyl-1,4-alpha-L-rhamnosyl-1,2-beta-D-fucoside; Quillaic acid 3-O-beta-D-xylosyl-1,3-(beta-D-galactosyl-1,2)-beta-D-glucuronide-28-O-beta-D-xylosyl-1,3-beta-D-xylosyl-1,4-alpha-L-rhamnosyl-1,2-beta-D-fucoside; Quillaic acid 3-O-alpha-L-rhamnosyl-1,3-(beta-D-galactosyl-1,2)-beta-D-glucuronide-28-O-beta-D-xylosyl-1,3-beta-D-xylosyl-1,4-alpha-L-rhamnosyl-1,2-beta-D-fucoside; Quillaic acid 3-O-beta-D-xylosyl-1,3-(beta-D-galactosyl-1,2)-beta-D-glucuronide-28-O-beta-D-apiosyl-1,3-beta-D-xylosyl-1,4-alpha-L-rhamnosyl-1,2-beta-D-fucoside; Quillaic acid 3-O-alpha-L-rhamnosyl-1,3-(beta-D-galactosyl-1,2)-beta-D-glucuronide-28-O-beta-D-apiosyl-1,3-beta-D-xylosyl-1,4-alpha-L-rhamnosyl-1,2-beta-D-fucoside; Quillaic acid 3-O-beta-D-xylosyl-1,3-(beta-D-galactosyl-1,2)-beta-D-glucuronide 28-O-beta-D-apiosyl-1,3-beta-D-xylosyl-1,4-(beta-D-glucosyl-1,3)-alpha-L-rhamnosyl-1,2-(alpha-L-rhamnosyl-1,3)-4-O-acetyl-beta-D-fucoside

Related pathways:
- Glycolysis / Gluconeogenesis; Citrate cycle (TCA cycle); Cysteine and methionine metabolism; Phenylalanine, tyrosine and tryptophan biosynthesis; Terpenoid backbone biosynthesis
